Organism: Paraburkholderia acidiphila. Proteins placed by automatic annotation (unreviewed entries).

Sub-pathway: D-ribose 5-phosphate from D-ribulose 5-phosphate (non-oxidative stage)
Step 1 of 1: ribose-5-phosphate isomerase (EC 5.3.1.6). Genes: rpiA (FAZ97_08040, A0A7Z2J9E4)
  aldehydo-D-ribose 5-phosphate = D-ribulose 5-phosphate [RHEA:14657]

Sub-pathway: D-glyceraldehyde 3-phosphate and beta-D-fructose 6-phosphate from D-ribose 5-phosphate and D-xylulose 5-phosphate (non-oxidative stage)
Step 2 of 3: transaldolase (EC 2.2.1.2). Genes: tal (FAZ97_04140, A0A7Z2J7I0)
  D-sedoheptulose 7-phosphate + D-glyceraldehyde 3-phosphate = D-erythrose 4-phosphate + beta-D-fructose 6-phosphate [RHEA:17053]

Sub-pathway: D-ribulose 5-phosphate from D-glucose 6-phosphate (oxidative stage)
Step 1 of 3: glucose-6-phosphate dehydrogenase (NADP(+)) (EC 1.1.1.49); glucose-6-phosphate dehydrogenase [NAD(P)(+)] (EC 1.1.1.363). Genes: zwf (FAZ97_10730, A0A7Z2G5G9), zwf (FAZ97_29580, A0A7Z2GC58), zwf (FAZ97_20520, A0A7Z2JBW3)
  D-glucose 6-phosphate + NADP(+) = 6-phospho-D-glucono-1,5-lactone + NADPH + H(+) [RHEA:15841]
Step 2 of 3: 6-phosphogluconolactonase (EC 3.1.1.31). Genes: pgl (FAZ97_10735, A0A7Z2G5C0)
  6-phospho-D-glucono-1,5-lactone + H2O = 6-phospho-D-gluconate + H(+) [RHEA:12556]
Step 3 of 3: phosphogluconate dehydrogenase (NADP(+)-dependent, decarboxylating) (EC 1.1.1.44). Genes: gndA (FAZ97_24125, A0A7Z2GA30)
  6-phospho-D-gluconate + NADP(+) = D-ribulose 5-phosphate + CO2 + NADPH [RHEA:10116]

Pathway: pentose phosphate pathway (carbohydrate degradation) in Paraburkholderia acidiphila.
